Nitrate reduction (assimilation) in Kocuria varians

Class: Nitrogen metabolism. Proteins placed by automatic annotation (unreviewed entries).

Member: assimilatory sulfite reductase (ferredoxin) (EC 1.8.7.1). Genes: KVA01_14620 (A0A4Y4D7M4), nasD (CIB50_0002041, A0A7D7L0J1)
  hydrogen sulfide + 6 oxidized [2Fe-2S]-[ferredoxin] + 3 H2O = sulfite + 6 reduced [2Fe-2S]-[ferredoxin] + 7 H(+) [RHEA:23132]
